Regulon: Vradi08g15940 targets
Species: Vigna radiata
Database: PlantRegMap
Method: promoter scan with the factor's binding motif, no further support

Genes with the motif in their promoter (255):
Vradi0007s00560 Vradi0007s00830 Vradi0007s01950 Vradi0007s02050 Vradi0023s00320 Vradi0043s00120 Vradi0043s00220 Vradi0043s00310 Vradi0073s00410 Vradi0083s00340 Vradi0083s00940 Vradi0108s00080 Vradi0108s00170 Vradi0134s00200 Vradi0134s00560 Vradi0158s00330 Vradi0171s00210 Vradi0190s00230 Vradi0194s00200 Vradi01g00290 Vradi01g00550 Vradi01g00940 Vradi01g01460 Vradi01g02280 Vradi01g02300
Vradi01g03560 Vradi01g05430 Vradi01g05710 Vradi01g06090 Vradi01g06400 Vradi01g08460 Vradi01g10350 Vradi01g10810 Vradi01g12140 Vradi01g12670 Vradi0223s00040 Vradi0238s00010 Vradi0239s00030 Vradi0239s00110 Vradi0250s00090 Vradi0264s00150 Vradi0285s00120 Vradi0296s00040 Vradi02g00080 Vradi02g00580 Vradi02g01560 Vradi02g01680 Vradi02g03040 Vradi02g04450 Vradi02g09410
Vradi02g10660 Vradi02g10750 Vradi02g12790 Vradi02g13530 Vradi02g13690 Vradi02g14060 Vradi02g14300 Vradi0304s00030 Vradi0351s00060 Vradi0364s00070 Vradi0365s00040 Vradi0380s00050 Vradi0384s00040 Vradi0394s00040 Vradi0394s00070 Vradi03g01530 Vradi03g01720 Vradi03g01780 Vradi03g02210 Vradi03g02580 Vradi03g02720 Vradi03g02950 Vradi03g03060 Vradi03g05340 Vradi03g08640
Vradi03g09480 Vradi03g10090 Vradi0408s00020 Vradi04g00790 Vradi04g00860 Vradi04g01010 Vradi04g01140 Vradi04g01700 Vradi04g01930 Vradi04g04340 Vradi04g05360 Vradi04g06480 Vradi04g07150 Vradi04g08330 Vradi04g09540 Vradi04g10320 Vradi04g10790 Vradi04g10800 Vradi04g11060 Vradi0511s00010 Vradi0544s00020 Vradi0599s00010 Vradi05g00180 Vradi05g02260 Vradi05g04700
Vradi05g05320 Vradi05g05940 Vradi05g06430 Vradi05g06830 Vradi05g08230 Vradi05g08570 Vradi05g10150 Vradi05g10220 Vradi05g10380 Vradi05g10740 Vradi05g11260 Vradi05g11270 Vradi05g11400 Vradi05g12250 Vradi05g12690 Vradi05g12990 Vradi05g13180 Vradi05g14310 Vradi05g14410 Vradi05g17700 Vradi05g20150 Vradi05g20710 Vradi05g21560 Vradi05g23400 Vradi06g00100
Vradi06g00830 Vradi06g03560 Vradi06g05200 Vradi06g05780 Vradi06g06000 Vradi06g06150 Vradi06g07340 Vradi06g07530 Vradi06g07800 Vradi06g09080 Vradi06g09240 Vradi06g10010 Vradi06g10440 Vradi06g10640 Vradi06g10980 Vradi06g11760 Vradi06g11860 Vradi06g12930 Vradi06g13480 Vradi06g14210 Vradi06g15100 Vradi06g15230 Vradi06g15920 Vradi06g15970 Vradi06g16960
Vradi07g00700 Vradi07g02240 Vradi07g02610 Vradi07g02730 Vradi07g03570 Vradi07g04520 Vradi07g05830 Vradi07g06880 Vradi07g07440 Vradi07g08730 Vradi07g09470 Vradi07g10070 Vradi07g11320 Vradi07g14150 Vradi07g15870 Vradi07g16340 Vradi07g18510 Vradi07g18780 Vradi07g18870 Vradi07g19330 Vradi07g20510 Vradi07g21420 Vradi07g24580 Vradi07g24710 Vradi07g24740
Vradi07g26550 Vradi07g26940 Vradi07g27490 Vradi07g27500 Vradi07g29700 Vradi07g30990 Vradi0825s00010 Vradi08g00100 Vradi08g01030 Vradi08g01880 Vradi08g02880 Vradi08g05640 Vradi08g06330 Vradi08g07500 Vradi08g07910 Vradi08g09290 Vradi08g09320 Vradi08g09810 Vradi08g10500 Vradi08g11110 Vradi08g13500 Vradi08g15020 Vradi08g17550 Vradi08g17740 Vradi08g18090
Vradi08g18980 Vradi08g20010 Vradi08g21480 Vradi08g21650 Vradi08g22120 Vradi08g22210 Vradi08g23400 Vradi09g01160 Vradi09g02230 Vradi09g02950 Vradi09g03720 Vradi09g05800 Vradi09g06680 Vradi09g06870 Vradi09g06970 Vradi09g07370 Vradi09g07470 Vradi09g08750 Vradi09g08760 Vradi09g08920 Vradi09g09100 Vradi09g09150 Vradi09g09170 Vradi09g09910 Vradi10g00370
Vradi10g01670 Vradi10g03060 Vradi10g03760 Vradi10g03900 Vradi10g03990 Vradi10g04430 Vradi10g05960 Vradi10g06350 Vradi10g06860 Vradi10g09340 Vradi10g09460 Vradi10g11760 Vradi10g12360 Vradi10g12470 Vradi10g12600 Vradi11g00140 Vradi11g02910 Vradi11g03780 Vradi11g03790 Vradi11g04680 Vradi11g04780 Vradi11g04950 Vradi11g05740 Vradi11g06230 Vradi11g07240
Vradi11g08000 Vradi11g09000 Vradi11g10140 Vradi11g11360 Vradi11g13350
